A KEGG organism pathway
Organism: Cupriavidus oxalaticus (Prokaryotes > Bacteria > Betaproteobacteria > Cupriavidus)
Projected from a reference pathway through KEGG orthologs, so not all of it need apply to this organism.

Reactions
  O-1-Alk-1-enyl-2-acyl-sn-glycero-3-phosphoethanolamine => 1-Alkenyl-2-acylglycerol. O-1-Alk-1-enyl-2-acyl-sn-glycero-3-phosphoethanolamine + H2O <=> 1-Alkenyl-2-acylglycerol + Ethanolamine phosphate (R07381, EC 3.1.4.3). Catalysed by phospholipase C: E0W60_10750.
  O-1-Alk-1-enyl-2-acyl-sn-glycero-3-phosphoethanolamine => 2-Acyl-1-(1-alkenyl)-sn-glycero-3-phosphate. O-1-Alk-1-enyl-2-acyl-sn-glycero-3-phosphoethanolamine + H2O <=> 2-Acyl-1-(1-alkenyl)-sn-glycero-3-phosphate + Ethanolamine (R07385, EC 3.1.4.4). Catalysed by phospholipase D1/2: E0W60_09895.
  Acylglycerone phosphate => O-Alkylglycerone phosphate. Acylglycerone phosphate + Long-chain alcohol <=> O-Alkylglycerone phosphate + Long-chain acid anion (R04311, EC 2.5.1.26). Catalysed by alkyldihydroxyacetonephosphate synthase: E0W60_30030.

This pathway is Ether lipid metabolism - Cupriavidus oxalaticus.
KEGG pathway cox00565
Class: Metabolism > Lipid metabolism
